Complex: Predicted complex ALG5-EDA-LRRC59-PRKCSH
Organism: Homo sapiens
Complex Portal accession: CPX-12188

Components:
1. PRKCSH (Glucosidase 2 subunit beta, UniProt P14314)
2. EDA (Ectodysplasin-A, UniProt Q92838)
3. LRRC59 (Leucine-rich repeat-containing protein 59, UniProt Q96AG4)
4. ALG5 (Dolichyl-phosphate beta-glucosyltransferase, UniProt Q9Y673)

hu.MAP: huMAP3_07187.1
Evidence: machine learning method evidence used in automatic assertion (ECO:0008004)